# Phenylalanine metabolism - Mycolicibacterium fluoranthenivorans
KEGG pathway mflu00360
Organism: Mycolicibacterium fluoranthenivorans (Prokaryotes > Bacteria > Actinomycetota > Mycolicibacterium)
Genes are placed on KEGG's reference pathway by orthology. The organism may not use every step.
Only part of this genome's gene assignments is listed here.
Class: Metabolism > Amino acid metabolism

## Trans-cinnamate degradation, trans-cinnamate => acetyl-CoA (module M00545, complete in this genome)
Step 1: trans-Cinnamate => cis-3-(3-Carboxyethenyl)-3,5-cyclohexadiene-1,2-diol. trans-Cinnamate + Oxygen + NADH + H+ <=> cis-3-(3-Carboxyethenyl)-3,5-cyclohexadiene-1,2-diol + NAD+ (R06783, EC 1.14.12.19). Catalysed by 3-phenylpropionate/trans-cinnamate dioxygenase ferredoxin reductase component: HZU40_06205.
Step 2: cis-3-(3-Carboxyethenyl)-3,5-cyclohexadiene-1,2-diol => trans-2,3-Dihydroxycinnamate. Reaction R06785.
Step 3: From the substrate of step 1: trans-Cinnamate => trans-3-Hydroxycinnamate. Reaction R06781.
Step 4: trans-3-Hydroxycinnamate => trans-2,3-Dihydroxycinnamate. Reaction R06787.
Step 5: trans-2,3-Dihydroxycinnamate => 2-Hydroxy-6-ketononatrienedioate. trans-2,3-Dihydroxycinnamate + Oxygen <=> 2-Hydroxy-6-ketononatrienedioate (R06788, EC 1.13.11.16). Catalysed by 2,3-dihydroxyphenylpropionate 1,2-dioxygenase: HZU40_27220.
Step 6: 2-Hydroxy-6-ketononatrienedioate => 2-Hydroxy-2,4-pentadienoate. 2-Hydroxy-6-ketononatrienedioate + H2O <=> 2-Hydroxy-2,4-pentadienoate + Fumarate (R06789, EC 3.7.1.14). Catalysed by 2-hydroxy-6-oxonona-2,4-dienedioate hydrolase: HZU40_27230.
Step 7: 2-Hydroxy-2,4-pentadienoate => 4-Hydroxy-2-oxopentanoate. Reaction R02601.
Step 8: 4-Hydroxy-2-oxopentanoate => Acetaldehyde. Acetaldehyde + Pyruvate <=> 4-Hydroxy-2-oxopentanoate (R00750, EC 4.1.3.39). Catalysed by 4-hydroxy 2-oxovalerate aldolase: dmpG (HZU40_02595), dmpG (HZU40_26990), dmpG (HZU40_29920), dmpG (HZU40_32635).
Step 9: Acetaldehyde <=> Acetyl-CoA. Acetaldehyde + CoA + NAD+ <=> Acetyl-CoA + NADH + H+ (R00228, EC 1.2.1.10). Catalysed by acetaldehyde dehydrogenase: HZU40_02590.

## Further reactions
* 5-Carboxy-2-pentenoyl-CoA => (3S)-3-Hydroxyadipyl-CoA. 5-Carboxy-2-pentenoyl-CoA + H2O <=> (3S)-3-Hydroxyadipyl-CoA (R06942, EC 4.2.1.17). Catalysed by enoyl-CoA hydratase: HZU40_26455, HZU40_29430.
* 3-(2,3-Dihydroxyphenyl)propanoate => 2-Hydroxy-6-oxonona-2,4-diene-1,9-dioate. 3-(2,3-Dihydroxyphenyl)propanoate + Oxygen <=> 2-Hydroxy-6-oxonona-2,4-diene-1,9-dioate (R04376, EC 1.13.11.16). Catalysed by 2,3-dihydroxyphenylpropionate 1,2-dioxygenase: HZU40_27220.
* 2-Hydroxy-6-oxonona-2,4-diene-1,9-dioate => Succinate + 2-Hydroxy-2,4-pentadienoate. 2-Hydroxy-2,4-pentadienoate + Succinate <=> 2-Hydroxy-6-oxonona-2,4-diene-1,9-dioate + H2O (R02603, EC 3.7.1.14). Catalysed by 2-hydroxy-6-oxonona-2,4-dienedioate hydrolase: HZU40_27230.
* Phenylpropanoate => cis-3-(Carboxy-ethyl)-3,5-cyclo-hexadiene-1,2-diol. Phenylpropanoate + Oxygen + NADH + H+ <=> cis-3-(Carboxy-ethyl)-3,5-cyclo-hexadiene-1,2-diol + NAD+ (R06782, EC 1.14.12.19). Catalysed by 3-phenylpropionate/trans-cinnamate dioxygenase ferredoxin reductase component: HZU40_06205.
* 2-Phenylacetamide => Phenylacetic acid. 2-Phenylacetamide + H2O <=> Phenylacetic acid + Ammonia (R02540, EC 3.5.1.4). Catalysed by amidase: HZU40_20845, HZU40_25190.
* L-Phenylalanine => 2-Phenylacetamide. L-Phenylalanine + Oxygen <=> 2-Phenylacetamide + CO2 (R00698, EC 1.11.1.21). Catalysed by catalase-peroxidase: katG (HZU40_02480).
* Phenethylamine <=> Phenylacetaldehyde. Phenethylamine + Oxygen + H2O <=> Phenylacetaldehyde + Ammonia + Hydrogen peroxide (R02613, EC 1.4.3.21, 1.4.3.4). Catalysed by monoamine oxidase: HZU40_13660; primary-amine oxidase: HZU40_15970.
* Phenylethyl alcohol <=> Phenylacetaldehyde. Phenylethyl alcohol + NAD+ <=> Phenylacetaldehyde + NADH + H+ (R02611, EC 1.1.1.90). Catalysed by aryl-alcohol dehydrogenase: HZU40_13650.

## Modules complete in this genome
* Trans-cinnamate degradation, trans-cinnamate => acetyl-CoA (M00545)
